Fluorobenzoate degradation - Marinomonas sp. MWYL1
KEGG pathway mmw00364
Organism: Marinomonas sp. MWYL1 (Prokaryotes > Bacteria > other Gammaproteobacteria > Marinomonas)
Derived from the reference map by orthology, which does not show that the pathway is active here.
Class: Metabolism > Xenobiotics biodegradation and metabolism

[Reactions]
  2-Bromomaleylacetate => 2-Maleylacetate. 2-Bromomaleylacetate + NADH + H+ <=> 2-Maleylacetate + NAD+ + Bromide (R07781, EC 1.3.1.32). Catalysed by maleylacetate reductase: Mmwyl1_1418.
  3-Fluorocatechol => 2-Fluoro-cis,cis-muconate. 3-Fluorocatechol + Oxygen <=> 2-Fluoro-cis,cis-muconate (R08114, EC 1.13.11.1). Catalysed by catechol 1,2-dioxygenase: Mmwyl1_3040.
  5-Fluoromuconolactone => 2-Maleylacetate. 5-Fluoromuconolactone + H2O <=> 2-Maleylacetate + Hydrofluoric acid (R08120, EC 3.1.1.45). Catalysed by carboxymethylenebutenolidase: Mmwyl1_2467.
  4-Fluorocatechol => 3-Fluoro-cis,cis-muconate. 4-Fluorocatechol + Oxygen <=> 3-Fluoro-cis,cis-muconate (R08115, EC 1.13.11.1). Catalysed by catechol 1,2-dioxygenase: Mmwyl1_3040.
  3-Fluoro-cis,cis-muconate <=> 4-Fluoromuconolactone (R08116, EC 5.5.1.1). Catalysed by muconate cycloisomerase: Mmwyl1_3042.
  4-Fluoromuconolactone => 2-Maleylacetate. 4-Fluoromuconolactone + H2O <=> 2-Maleylacetate + Hydrofluoric acid (R08121, EC 3.1.1.45). Catalysed by carboxymethylenebutenolidase: Mmwyl1_2467.
